# Valine, leucine and isoleucine degradation - Propithecus coquereli (Coquerel's sifaka)
KEGG pathway pcoq00280
Organism: Propithecus coquereli (Coquerel's sifaka) (Eukaryotes > Animals > Mammals > Primates)
Genes are placed on KEGG's reference pathway by orthology. The organism may not use every step.
Class: Metabolism > Amino acid metabolism

[Leucine degradation, leucine => acetoacetate + acetyl-CoA (module M00036, complete in this genome)]
1) L-Leucine <=> 4-Methyl-2-oxopentanoate. L-Leucine + 2-Oxoglutarate <=> 4-Methyl-2-oxopentanoate + L-Glutamate (R01090, EC 2.6.1.42). Catalysed by branched-chain amino acid aminotransferase: BCAT1 (105807549), BCAT2 (105809411).
2) 4-Methyl-2-oxopentanoate + Enzyme N6-(lipoyl)lysine => [Dihydrolipoyllysine-residue (2-methylpropanoyl)transferase] S-(3-methylbutanoyl)dihydrolipoyllysine. 4-Methyl-2-oxopentanoate + Thiamin diphosphate <=> 3-Methyl-1-hydroxybutyl-ThPP + CO2 (R07601, EC 1.2.4.4). Catalysed by 2-oxoisovalerate dehydrogenase E1 component subunit alpha: BCKDHA (105820564); 2-oxoisovalerate dehydrogenase E1 component subunit beta: BCKDHB (105811771). Then: 3-Methyl-1-hydroxybutyl-ThPP + Enzyme N6-(lipoyl)lysine <=> [Dihydrolipoyllysine-residue (2-methylpropanoyl)transferase] S-(3-methylbutanoyl)dihydrolipoyllysine + Thiamin diphosphate (R07602, EC 1.2.4.4). Catalysed by 2-oxoisovalerate dehydrogenase E1 component subunit alpha: BCKDHA; 2-oxoisovalerate dehydrogenase E1 component subunit beta: BCKDHB.
3) [Dihydrolipoyllysine-residue (2-methylpropanoyl)transferase] S-(3-methylbutanoyl)dihydrolipoyllysine => 3-Methylbutanoyl-CoA + Enzyme N6-(dihydrolipoyl)lysine. 3-Methylbutanoyl-CoA + Enzyme N6-(dihydrolipoyl)lysine <=> CoA + [Dihydrolipoyllysine-residue (2-methylpropanoyl)transferase] S-(3-methylbutanoyl)dihydrolipoyllysine (R04097, EC 2.3.1.168). Catalysed by 2-oxoisovalerate dehydrogenase E2 component (dihydrolipoyl transacylase): DBT (105818735).
4) Enzyme N6-(dihydrolipoyl)lysine => Enzyme N6-(lipoyl)lysine. Enzyme N6-(dihydrolipoyl)lysine + NAD+ <=> Enzyme N6-(lipoyl)lysine + NADH + H+ (R07618, EC 1.8.1.4). Catalysed by dihydrolipoyl dehydrogenase: DLD (105815193).
5) From the product of step 3: 3-Methylbutanoyl-CoA => 3-Methylcrotonyl-CoA. 3-Methylbutanoyl-CoA + FAD <=> 3-Methylcrotonyl-CoA + FADH2 (R04095, EC 1.3.8.4, 1.3.8.7). Catalysed by acyl-CoA dehydrogenase: ACADM (105823860); isovaleryl-CoA dehydrogenase: IVD (105814501).
6) 3-Methylcrotonyl-CoA => 3-Methylglutaconyl-CoA. ATP + 3-Methylcrotonyl-CoA + HCO3- <=> ADP + Orthophosphate + 3-Methylglutaconyl-CoA (R04138, EC 6.4.1.4). Catalysed by 3-methylcrotonyl-CoA carboxylase alpha subunit: MCCC1 (105808168); 3-methylcrotonyl-CoA carboxylase beta subunit: MCCC2 (105826628).
7) 3-Methylglutaconyl-CoA <=> (S)-3-Hydroxy-3-methylglutaryl-CoA. (S)-3-Hydroxy-3-methylglutaryl-CoA <=> 3-Methylglutaconyl-CoA + H2O (R02085, EC 4.2.1.18). Catalysed by methylglutaconyl-CoA hydratase: AUH (105817783).
8) (S)-3-Hydroxy-3-methylglutaryl-CoA => Acetoacetate. (S)-3-Hydroxy-3-methylglutaryl-CoA <=> Acetyl-CoA + Acetoacetate (R01360, EC 4.1.3.4). Catalysed by hydroxymethylglutaryl-CoA lyase: HMGCLL1 (105813896), HMGCL (105815690).

[Propanoyl-CoA metabolism, propanoyl-CoA => succinyl-CoA (module M00741, complete in this genome)]
1) Propanoyl-CoA => (S)-Methylmalonyl-CoA. ATP + Propanoyl-CoA + HCO3- <=> ADP + Orthophosphate + (S)-Methylmalonyl-CoA (R01859, EC 6.4.1.3). Catalysed by propionyl-CoA carboxylase alpha subunit: PCCA (105810436); propionyl-CoA carboxylase beta subunit: PCCB (105825539).
2) (S)-Methylmalonyl-CoA <=> (R)-Methylmalonyl-CoA. (R)-Methylmalonyl-CoA <=> (S)-Methylmalonyl-CoA (R02765, EC 5.1.99.1). Catalysed by methylmalonyl-CoA/ethylmalonyl-CoA epimerase: MCEE (105808950).
3) (R)-Methylmalonyl-CoA <=> Succinyl-CoA (R00833, EC 5.4.99.2). Catalysed by methylmalonyl-CoA mutase: MMUT (105826673).

[Further reactions]
  3-Methyl-2-oxobutanoic acid + Thiamin diphosphate => 2-Methyl-1-hydroxypropyl-ThPP. 3-Methyl-2-oxobutanoic acid + Thiamin diphosphate <=> 2-Methyl-1-hydroxypropyl-ThPP + CO2 (R07599, EC 1.2.4.4). Catalysed by 2-oxoisovalerate dehydrogenase E1 component subunit alpha: BCKDHA; 2-oxoisovalerate dehydrogenase E1 component subunit beta: BCKDHB.
  2-Methyl-1-hydroxypropyl-ThPP + Enzyme N6-(lipoyl)lysine <=> [Dihydrolipoyllysine-residue (2-methylpropanoyl)transferase] S-(2-methylpropanoyl)dihydrolipoyllysine + Thiamin diphosphate (R07600, EC 1.2.4.4). Catalysed by 2-oxoisovalerate dehydrogenase E1 component subunit alpha: BCKDHA; 2-oxoisovalerate dehydrogenase E1 component subunit beta: BCKDHB.
  (S)-3-Methyl-2-oxopentanoic acid + Thiamin diphosphate => 2-Methyl-1-hydroxybutyl-ThPP. (S)-3-Methyl-2-oxopentanoic acid + Thiamin diphosphate <=> 2-Methyl-1-hydroxybutyl-ThPP + CO2 (R07603, EC 1.2.4.4). Catalysed by 2-oxoisovalerate dehydrogenase E1 component subunit alpha: BCKDHA; 2-oxoisovalerate dehydrogenase E1 component subunit beta: BCKDHB.
  Enzyme N6-(lipoyl)lysine + 2-Methyl-1-hydroxybutyl-ThPP => [Dihydrolipoyllysine-residue (2-methylpropanoyl)transferase] S-(2-methylbutanoyl)dihydrolipoyllysine + Thiamin diphosphate. 2-Methyl-1-hydroxybutyl-ThPP + Enzyme N6-(lipoyl)lysine <=> [Dihydrolipoyllysine-residue (2-methylpropanoyl)transferase] S-(2-methylbutanoyl)dihydrolipoyllysine + Thiamin diphosphate (R07604, EC 1.2.4.4). Catalysed by 2-oxoisovalerate dehydrogenase E1 component subunit alpha: BCKDHA; 2-oxoisovalerate dehydrogenase E1 component subunit beta: BCKDHB.
  [Dihydrolipoyllysine-residue (2-methylpropanoyl)transferase] S-(2-methylbutanoyl)dihydrolipoyllysine => (S)-2-Methylbutanoyl-CoA + Enzyme N6-(dihydrolipoyl)lysine. (S)-2-Methylbutanoyl-CoA + Enzyme N6-(dihydrolipoyl)lysine <=> CoA + [Dihydrolipoyllysine-residue (2-methylpropanoyl)transferase] S-(2-methylbutanoyl)dihydrolipoyllysine (R03174, EC 2.3.1.168). Catalysed by 2-oxoisovalerate dehydrogenase E2 component (dihydrolipoyl transacylase): DBT.
  (S)-2-Methylbutanoyl-CoA => 2-Methylbut-2-enoyl-CoA. (S)-2-Methylbutanoyl-CoA + Acceptor <=> 2-Methylbut-2-enoyl-CoA + Reduced acceptor (R03172, EC 1.3.8.1, 1.3.8.5, 1.3.8.7). Catalysed by butyryl-CoA dehydrogenase: ACADS (105815089); acyl-CoA dehydrogenase: ACADM; short-chain 2-methylacyl-CoA dehydrogenase: ACADSB (105808716).
  2-Methylbut-2-enoyl-CoA => (2S,3S)-3-Hydroxy-2-methylbutanoyl-CoA. (2S,3S)-3-Hydroxy-2-methylbutanoyl-CoA <=> 2-Methylbut-2-enoyl-CoA + H2O (R04204, EC 4.2.1.17). Catalysed by enoyl-CoA hydratase: ECHS1 (105823476); enoyl-CoA hydratase / 3-hydroxyacyl-CoA dehydrogenase / 3,2-trans-enoyl-CoA isomerase: EHHADH (105808288); enoyl-CoA hydratase / long-chain 3-hydroxyacyl-CoA dehydrogenase: HADHA (105816928).
  (2S,3S)-3-Hydroxy-2-methylbutanoyl-CoA <=> 2-Methylacetoacetyl-CoA. (2S,3S)-3-Hydroxy-2-methylbutanoyl-CoA + NAD+ <=> 2-Methylacetoacetyl-CoA + NADH + H+ (R04203, EC 1.1.1.178, 1.1.1.35). Catalysed by 3-hydroxyacyl-CoA dehydrogenase: HADH (105818970); enoyl-CoA hydratase / 3-hydroxyacyl-CoA dehydrogenase / 3,2-trans-enoyl-CoA isomerase: EHHADH; 3-hydroxyacyl-CoA dehydrogenase / 3-hydroxy-2-methylbutyryl-CoA dehydrogenase: HSD17B10 (105823442).
  2-Methylacetoacetyl-CoA => Propanoyl-CoA + Acetyl-CoA. Propanoyl-CoA + Acetyl-CoA <=> CoA + 2-Methylacetoacetyl-CoA (R00927, EC 2.3.1.16). Catalysed by acetyl-CoA acyltransferase 2: ACAA2 (105808881); acetyl-CoA acyltransferase: HADHB (105816867); acetyl-CoA acyltransferase 1: ACAA1 (105827598).
  Acetyl-CoA <=> Acetoacetyl-CoA. 2 Acetyl-CoA <=> CoA + Acetoacetyl-CoA (R00238, EC 2.3.1.16, 2.3.1.9). Catalysed by acetyl-CoA C-acetyltransferase: ACAT2 (105812391), ACAT1 (105822278); acetyl-CoA acyltransferase 2: ACAA2; acetyl-CoA acyltransferase: HADHB; acetyl-CoA acyltransferase 1: ACAA1.
  Acetyl-CoA + Acetoacetyl-CoA => (S)-3-Hydroxy-3-methylglutaryl-CoA. (S)-3-Hydroxy-3-methylglutaryl-CoA + CoA <=> Acetyl-CoA + H2O + Acetoacetyl-CoA (R01978, EC 2.3.3.10). Catalysed by hydroxymethylglutaryl-CoA synthase: HMGCS2 (105809615), HMGCS1 (105826764).
  [Dihydrolipoyllysine-residue (2-methylpropanoyl)transferase] S-(2-methylpropanoyl)dihydrolipoyllysine => 2-Methylpropanoyl-CoA + Enzyme N6-(dihydrolipoyl)lysine. 2-Methylpropanoyl-CoA + Enzyme N6-(dihydrolipoyl)lysine <=> CoA + [Dihydrolipoyllysine-residue (2-methylpropanoyl)transferase] S-(2-methylpropanoyl)dihydrolipoyllysine (R02662, EC 2.3.1.168). Catalysed by 2-oxoisovalerate dehydrogenase E2 component (dihydrolipoyl transacylase): DBT.
  2-Methylpropanoyl-CoA => 2-Methylprop-2-enoyl-CoA. 2-Methylpropanoyl-CoA + Acceptor <=> 2-Methylprop-2-enoyl-CoA + Reduced acceptor (R02661, EC 1.3.8.1, 1.3.8.5, 1.3.8.7, 1.3.99.-). Catalysed by butyryl-CoA dehydrogenase: ACADS; acyl-CoA dehydrogenase: ACADM; short-chain 2-methylacyl-CoA dehydrogenase: ACADSB; isobutyryl-CoA dehydrogenase: ACAD8 (105810337).
  2-Methylprop-2-enoyl-CoA => (S)-3-Hydroxyisobutyryl-CoA. 2-Methylprop-2-enoyl-CoA + H2O <=> (S)-3-Hydroxyisobutyryl-CoA (R04224, EC 4.2.1.17). Catalysed by enoyl-CoA hydratase: ECHS1; enoyl-CoA hydratase / 3-hydroxyacyl-CoA dehydrogenase / 3,2-trans-enoyl-CoA isomerase: EHHADH; enoyl-CoA hydratase / long-chain 3-hydroxyacyl-CoA dehydrogenase: HADHA.
  (S)-3-Hydroxyisobutyryl-CoA => (S)-3-Hydroxyisobutyrate. (S)-3-Hydroxyisobutyryl-CoA + H2O <=> CoA + (S)-3-Hydroxyisobutyrate (R05064, EC 3.1.2.4). Catalysed by 3-hydroxyisobutyryl-CoA hydrolase: HIBCH (105813275), 105819134.
  (S)-3-Hydroxyisobutyrate <=> (S)-Methylmalonate semialdehyde. (S)-3-Hydroxyisobutyrate + NAD+ <=> (S)-Methylmalonate semialdehyde + NADH + H+ (R05066, EC 1.1.1.31). Catalysed by 3-hydroxyisobutyrate dehydrogenase: HIBADH (105807358).
  (S)-Methylmalonate semialdehyde => Methylmalonate. (S)-Methylmalonate semialdehyde + NAD+ + H2O <=> Methylmalonate + NADH + H+ (R03869, EC 1.2.1.3). Catalysed by aldehyde dehydrogenase (NAD+): ALDH1B1 (105805413), ALDH3A2 (105816104), ALDH2 (105825631); aldehyde dehydrogenase family 9 member A1: ALDH9A1 (105806446); aldehyde dehydrogenase family 7 member A1: ALDH7A1 (105826344).
  Methylmalonate => (R)-Methylmalonyl-CoA. Methylmalonate + CoA + ATP <=> (R)-Methylmalonyl-CoA + AMP + Diphosphate (R03383, EC 6.2.1.-). Catalysed by malonyl-CoA/methylmalonyl-CoA synthetase: ACSF3 (105820652).
  (S)-Methylmalonate semialdehyde => Methylmalonate. Methylmalonate + Hydrogen peroxide <=> (S)-Methylmalonate semialdehyde + Oxygen + H2O (R03871, EC 1.2.3.1). Catalysed by aldehyde oxidase: 105819005, 105819061, 105819244.
  3-Methylcrotonyl-CoA <=> 3-Hydroxyisovaleryl-CoA. 3-Hydroxyisovaleryl-CoA <=> 3-Methylcrotonyl-CoA + H2O (R04137, EC 4.2.1.17). Catalysed by enoyl-CoA hydratase: ECHS1; enoyl-CoA hydratase / 3-hydroxyacyl-CoA dehydrogenase / 3,2-trans-enoyl-CoA isomerase: EHHADH; enoyl-CoA hydratase / long-chain 3-hydroxyacyl-CoA dehydrogenase: HADHA.
  Acetoacetate <=> Acetoacetyl-CoA. Succinyl-CoA + Acetoacetate <=> Succinate + Acetoacetyl-CoA (R00410, EC 2.8.3.5). Catalysed by 3-oxoacid CoA-transferase: 105812268, 105812325, 105812338, OXCT1 (105814576).
  Acetoacetate => Acetoacetyl-CoA. ATP + Acetoacetate + CoA <=> AMP + Diphosphate + Acetoacetyl-CoA (R01357, EC 6.2.1.16). Catalysed by acetoacetyl-CoA synthetase: AACS (105825668).
  L-Valine <=> 3-Methyl-2-oxobutanoic acid. L-Valine + 2-Oxoglutarate <=> 3-Methyl-2-oxobutanoic acid + L-Glutamate (R01214, EC 2.6.1.42). Catalysed by branched-chain amino acid aminotransferase: BCAT1, BCAT2.
  (R)-3-Amino-2-methylpropanoate <=> 2-Methyl-3-oxopropanoate. (R)-3-Amino-2-methylpropanoate + Pyruvate <=> 2-Methyl-3-oxopropanoate + L-Alanine (R02050, EC 2.6.1.40). Catalysed by alanine-glyoxylate transaminase / (R)-3-amino-2-methylpropionate-pyruvate transaminase: AGXT2 (105807191).
  2-Methyl-3-oxopropanoate => Propanoyl-CoA. 2-Methyl-3-oxopropanoate + CoA + NAD+ <=> Propanoyl-CoA + CO2 + NADH + H+ (R00922, EC 1.2.1.27). Catalysed by malonate-semialdehyde dehydrogenase (acetylating) / methylmalonate-semialdehyde dehydrogenase: ALDH6A1 (105819880).
  L-Isoleucine => (S)-3-Methyl-2-oxopentanoic acid. L-Isoleucine + H2O + Oxygen <=> (S)-3-Methyl-2-oxopentanoic acid + Ammonia + Hydrogen peroxide (R02197, EC 1.4.3.2). Catalysed by L-amino-acid oxidase: IL4I1 (105809415), 105812258.
  L-Isoleucine <=> (S)-3-Methyl-2-oxopentanoic acid. L-Isoleucine + 2-Oxoglutarate <=> (S)-3-Methyl-2-oxopentanoic acid + L-Glutamate (R02199, EC 2.6.1.42). Catalysed by branched-chain amino acid aminotransferase: BCAT1, BCAT2.
  L-3-Aminoisobutanoate <=> (S)-Methylmalonate semialdehyde. L-3-Aminoisobutanoate + 2-Oxoglutarate <=> (S)-Methylmalonate semialdehyde + L-Glutamate (R04188, EC 2.6.1.22). Catalysed by 4-aminobutyrate aminotransferase / (S)-3-amino-2-methylpropionate transaminase: ABAT (105813146).

[Modules complete in this genome]
  Leucine degradation, leucine => acetoacetate + acetyl-CoA (M00036)
  Propanoyl-CoA metabolism, propanoyl-CoA => succinyl-CoA (M00741)
